One subsystem of EMBL GEMs Marinobacter daqiaonensis CGMCC 1 9167, a genome-scale metabolic model of Marinobacter daqiaonensis CGMCC 1 9167: 24 reactions and 2 genes.
The model file names no subsystems; reactions are grouped by the subsystem or pathway that their identifiers have in BiGG, VMH, KEGG or MetaCyc, so a group may be only a fragment of its pathway.

- (R)-3-Hydroxydecanoyl-[acyl-carrier protein] + CoA <=> Acyl carrier protein + (R)-Hydroxydecanoyl-CoA in the cytosol. 3 Hydroxyacyl ACPCoA Transacylase, no gene assigned.
- (R)-3-Hydroxydodecanoyl-[acyl-carrier protein] + CoA <=> Acyl carrier protein + (R)-3-Hydroxydodecanoyl-CoA in the cytosol. 3 Hydroxyacyl ACPCoA Transacylase, no gene assigned.
- (R)-3-Hydroxytetradecanoyl-[acyl-carrier protein] + CoA <=> Acyl carrier protein + (R)-3-hydroxytetradecanoyl-coa in the cytosol. 3 Hydroxyacyl ACPCoA Transacylase, no gene assigned.
- (R)-3-Hydroxyhexanoyl-[acyl-carrier protein] + CoA <=> Acyl carrier protein + (R)-Hydroxyhexanoyl-CoA in the cytosol. 3 Hydroxyacyl ACPCoA Transacylase, no gene assigned.
- (R)-3-Hydroxyoctanoyl-[acyl-carrier protein] + CoA <=> Acyl carrier protein + (R)-Hydroxyoctanoyl-CoA in the cytosol. 3 Hydroxyacyl ACPCoA Transacylase, no gene assigned.
- (R)-Hydroxyoctanoyl-CoA + Medium-chain length Polyhydroxyalkanoate growing. => CoA + C8:0-Medium-chain length Polyhydroxyalkanoate. in the cytosol. PHAPC80, encoded by WP_092008814.1.
- CoA + C8:0-Medium-chain length Polyhydroxyalkanoate. => (R)-Hydroxyoctanoyl-CoA + Medium-chain length Polyhydroxyalkanoate growing. in the cytosol. DPHAPC80, no gene assigned.
- 3-Oxooctanoyl-CoA + H+ + NADPH <=> NADP+ + (R)-Hydroxyoctanoyl-CoA in the cytosol. 3R  3 Hydroxyacyl CoANADP oxidoreductase (EC 1.1.1.36), encoded by WP_092009161.1.
- (R)-Hydroxydecanoyl-CoA + Medium-chain length Polyhydroxyalkanoate growing. => CoA + C10:0-Medium-chain length Polyhydroxyalkanoate. in the cytosol. PHAPC100, encoded by WP_092008814.1.
- CoA + C10:0-Medium-chain length Polyhydroxyalkanoate. => (R)-Hydroxydecanoyl-CoA + Medium-chain length Polyhydroxyalkanoate growing. in the cytosol. DPHAPC100, no gene assigned.
- 3-Oxodecanoyl-CoA + H+ + NADPH <=> NADP+ + (R)-Hydroxydecanoyl-CoA in the cytosol. 3R  3 Hydroxyacyl CoANADP oxidoreductase (EC 1.1.1.36), encoded by WP_092009161.1.
- (R)-3-Hydroxydodecanoyl-CoA + Medium-chain length Polyhydroxyalkanoate growing. => CoA + C12:0-Medium-chain length Polyhydroxyalkanoate. in the cytosol. PHAPC120, encoded by WP_092008814.1.
- CoA + C12:0-Medium-chain length Polyhydroxyalkanoate. => (R)-3-Hydroxydodecanoyl-CoA + Medium-chain length Polyhydroxyalkanoate growing. in the cytosol. DPHAPC120, no gene assigned.
- 3-Oxododecanoyl-CoA + H+ + NADPH <=> NADP+ + (R)-3-Hydroxydodecanoyl-CoA in the cytosol. R  Hydroxyacyl CoANADP oxidoreductase, encoded by WP_092009161.1.
- (R)-Hydroxydodecanoyl-5-en-CoA + Medium-chain length Polyhydroxyalkanoate growing. => CoA + C12:1-Medium-chain length Polyhydroxyalkanoate. in the cytosol. PHAPC121, encoded by WP_092008814.1.
- CoA + C12:1-Medium-chain length Polyhydroxyalkanoate. => (R)-Hydroxydodecanoyl-5-en-CoA + Medium-chain length Polyhydroxyalkanoate growing. in the cytosol. DPHAPC121, no gene assigned.
- (R)-3-hydroxytetradecanoyl-coa + Medium-chain length Polyhydroxyalkanoate growing. => CoA + C14:0-Medium-chain length Polyhydroxyalkanoate. in the cytosol. PHAPC140, encoded by WP_092008814.1.
- CoA + C14:0-Medium-chain length Polyhydroxyalkanoate. => (R)-3-hydroxytetradecanoyl-coa + Medium-chain length Polyhydroxyalkanoate growing. in the cytosol. DPHAPC140, no gene assigned.
- 3-Oxotetradecanoyl-CoA + H+ + NADPH <=> NADP+ + (R)-3-hydroxytetradecanoyl-coa in the cytosol. 3R  3 Hydroxyacyl CoANADP oxidoreductase (EC 1.1.1.36), encoded by WP_092009161.1.
- (R)-3-hydroxy-cis-myristol-7-eoyl-CoA + Medium-chain length Polyhydroxyalkanoate growing. => CoA + C14:1-Medium-chain length Polyhydroxyalkanoate. in the cytosol. PHAPC141, encoded by WP_092008814.1.
- CoA + C14:1-Medium-chain length Polyhydroxyalkanoate. => (R)-3-hydroxy-cis-myristol-7-eoyl-CoA + Medium-chain length Polyhydroxyalkanoate growing. in the cytosol. DPHAPC141, no gene assigned.
- (R)-Hydroxyhexanoyl-CoA + Medium-chain length Polyhydroxyalkanoate growing. => CoA + C6:0-Medium-chain length Polyhydroxyalkanoate in the cytosol. PHAPC60, encoded by WP_092008814.1.
- CoA + C6:0-Medium-chain length Polyhydroxyalkanoate => (R)-Hydroxyhexanoyl-CoA + Medium-chain length Polyhydroxyalkanoate growing. in the cytosol. DPHAPC60, no gene assigned.
- 3-Oxohexanoyl-CoA + H+ + NADPH <=> NADP+ + (R)-Hydroxyhexanoyl-CoA in the cytosol. 3R  3 Hydroxyacyl CoANADP oxidoreductase (EC 1.1.1.36), encoded by WP_092009161.1.

Subsystem: PHAs Metabolism